MapMan bin: Cell cycle organisation > mitosis and meiosis > meiotic recombination > meiotic crossover > FIGL1-FLIP meiotic crossover regulator complex > ATPase component FIGL1
Species: Tripterygium wilfordii
Database: MapMan bin assignment (PLAZA 5.0)
Identifier: 13.3.5.5.5.1
Parent bin: Cell cycle organisation > mitosis and meiosis > meiotic recombination > meiotic crossover > FIGL1-FLIP meiotic crossover regulator complex

Genes assigned to this bin (1):
- TWI36G0450
